FAD biosynthesis in Acinetobacter beijerinckii CIP 110307

Class: Cofactor biosynthesis. Proteins placed by automatic annotation (unreviewed entries).

Sub-pathway: FAD from FMN
Step 1 of 1: FAD synthase (EC 2.7.7.2); riboflavin kinase (EC 2.7.1.26). Genes: F933_01849 (N9FQZ4)
  FMN + ATP + H(+) = FAD + diphosphate [RHEA:17237]
  riboflavin + ATP = FMN + ADP + H(+) [RHEA:14357]
